MapMan bin: Protein translocation > peroxisome > importomer translocation system > receptor monoubiquitination system > ubiquitin conjugating component Pex4
Species: Lupinus albus
Database: MapMan bin assignment (PLAZA 5.0)
Identifier: 23.4.1.3.1
Parent bin: Protein translocation > peroxisome > importomer translocation system > receptor monoubiquitination system

Genes assigned to this bin (2):
- Lalb_Chr08g0243201
- Lalb_Chr23g0269531
